# Lipid metabolism > glycerolipid biosynthesis > phosphatidylethanolamine > CDP-ethanolamine pathway > serine decarboxylase

Organism: Cardamine hirsuta
Source: MapMan bin assignment (PLAZA 5.0)

Genes assigned to this bin (1):
- CARHR035550

Identifier: 5.2.4.1.1
Parent bin: Lipid metabolism > glycerolipid biosynthesis > phosphatidylethanolamine > CDP-ethanolamine pathway
